One subsystem of AGORA2 Acinetobacter junii CIP 64 5, a genome-scale metabolic model of Acinetobacter junii CIP 64 5, version 2.01: 26 reactions and 28 genes.

- CMP + 2 H+ + Plasmenylethanolamine <=> 1-Alkenyl-2-acylglycerol + CDP-ethanolamine(1-) in the cytosol. R07384, encoded by F948_RS13020 or mraY [WP_004909640.1].
- Ethanolamine => Acetaldehyde + Ammonium in the cytosol. Ethanolamine ammonia-lyase (EC 4.3.1.7), encoded by purB [WP_004953312.1] or F948_RS02175.
- Ethanolamine + phosphate => (2-Aminoethyl)phosphonate + Hydrogen peroxide in the cytosol. Ethanolamine phosphorylase (EC 4.99.1.-), encoded by F948_RS10660 or WP_004963635.1.
- Acetyl-CoA + D-Glucosamine 1-phosphate => N-Acetyl-D-glucosamine 1-phosphate + CoA + H+ in the cytosol. glucosamine-1-phosphate N-acetyltransferase (EC 2.3.1.157), encoded by 1217664.3.2851_5_4.peg.
- ATP + Ammonium + Undecaprenyl-diphospho-N-acetylmuramoyl-(N-acetylglucosamine)-L-alanyl-D-glutamyl-L-lysyl-D-alanyl-D-alanine => ADP + H+ + phosphate + Undecaprenyl-diphospho-N-acetylmuramoyl-(N-acetylglucosamine)-L-alanyl-D-glutaminyl-L-lysyl-D-alanyl-D-alanine in the cytosol. glutamine synthetase (uaaAgld) (EC 6.3.1.2), encoded by F948_RS09325.
- Glycerol 3-phosphate + fa6coa,Iso-C16:0 CoA Isohexadecanoyl-CoA <=> 1-hexadecanoyl-sn-glycerol 3-phosphate + CoA in the cytosol. Hexadecanoyl(palmitoyl)-glycerol-3-phosphate O-acyltransferase, encoded by F948_RS12525.
- D-Glucosamine 1-phosphate <=> D-Glucosamine 6-phosphate in the cytosol. phosphoglucosamine mutase (EC 5.4.2.10), encoded by 1217664.3.2765_3.peg.
- Glycerol 3-phosphate + Stearoyl-CoA (n-C18:0CoA) => 1-octadecanoyl-sn-glycerol 3-phosphate + CoA in the cytosol. Stearoyl-glycerol-3-phosphate O-acyltransferase, encoded by F948_RS12525.
- Glycerol 3-phosphate + Tetradecanoyl-CoA (n-C14:0CoA) <=> 1-tetradecanoyl-sn-glycerol 3-phosphate + CoA in the cytosol. Tetradecanoyl-CoA(myristoyl)-glycerol-3-phosphate O-acyltransferase, encoded by F948_RS12525.
- dTDP-4-dehydro-6-deoxy-alpha-D-glucose(2-) => dTDP-4-dehydro-6-deoxy-L-mannose(2-) in the cytosol. DTDP-4-Dehydrorhamnose 3, 5-Epimerase (EC 5.1.3.13), no gene assigned.
- H+ + NADPH + UDP-N-acetyl-3-O-(1-carboxyvinyl)-D-glucosamine => NADP+ + UDP-N-acetylmuramate in the cytosol. UDP-N-acetylenolpyruvoylglucosamine reductase (EC 1.1.1.158), encoded by F948_RS06140 or WP_004961590.1.
- L-alanine + ATP + UDP-N-acetylmuramate => ADP + H+ + phosphate + UDP-N-acetylmuramoyl-L-alanine in the cytosol. UDP-N-acetylmuramoyl-L-alanine synthetase (EC 6.3.2.8), encoded by F948_RS13890 or WP_004960171.1.
- ATP + D-Glutamate + UDP-N-acetylmuramoyl-L-alanine => ADP + H+ + phosphate + UDP-N-acetylmuramoyl-L-alanyl-D-glutamate in the cytosol. UDP-N-acetylmuramoyl-L-alanyl-D-glutamate synthetase (EC 6.3.2.9), encoded by F948_RS00360.
- ATP + L-lysine + UDP-N-acetylmuramoyl-L-alanyl-D-glutamate <=> ADP + H+ + phosphate + UDP-N-acetylmuramoyl-L-alanyl-alpha-D-glutamyl-L-lysine in the cytosol. UDP-N-acetylmuramoyl-L-alanyl-D-glutamate:L-lysine ligase, encoded by WP_004963152.1 or F948_RS09615.
- meso-2,6-Diaminoheptanedioate + ATP + UDP-N-acetylmuramoyl-L-alanyl-D-glutamate => ADP + H+ + phosphate + UDP-N-acetylmuramoyl-L-alanyl-D-gamma-glutamyl-meso-2,6-diaminopimelate in the cytosol. UDP-N-acetylmuramoyl-L-alanyl-D-glutamyl-meso-2,6-diaminopimelate synthetase (EC 6.3.2.13), encoded by F948_RS13030.
- D-Alanyl-D-alanine + ATP + UDP-N-acetylmuramoyl-L-alanyl-D-gamma-glutamyl-meso-2,6-diaminopimelate => ADP + H+ + phosphate + UDP-N-acetylmuramoyl-L-alanyl-D-glutamyl-meso-2,6-diaminopimeloyl-D-alanyl-D-alanine in the cytosol. UDP-N-acetylmuramoyl-L-alanyl-D-glutamyl-meso-2,6-diaminopimeloyl-D-alanyl-D-alanine synthetase (EC 6.3.2.15), no gene assigned.
- Undecaprenyl phosphate + UDP-N-acetylmuramoyl-L-alanyl-D-glutamyl-meso-2,6-diaminopimeloyl-D-alanyl-D-alanine => Undecaprenyl-diphospho-N-acetylmuramoyl-L-alanyl-D-glutamyl-meso-2,6-diaminopimeloyl-D-alanyl-D-alanine + UMP in the cytosol. phospho-N-acetylmuramoyl-pentapeptide-transferase (meso-2,6-diaminopimelate) (EC 2.7.8.13), encoded by mraY [WP_004909640.1] or F948_RS13020.
- UDP-N-acetyl-alpha-D-glucosamine(2-) + Undecaprenyl-diphospho-N-acetylmuramoyl-L-alanyl-D-glutamyl-meso-2,6-diaminopimeloyl-D-alanyl-D-alanine => H+ + Undecaprenyl-diphospho-N-acetylmuramoyl-(N-acetylglucosamine)-L-ala-D-glu-meso-2,6-diaminopimeloyl-D-ala-D-ala + UDP in the cytosol. UDP-N-acetylglucosamine-N-acetylmuramyl-(pentapeptide)pyrophosphoryl-undecaprenol N-acetylglucosamine transferase (EC 2.4.1.227), encoded by F948_RS13895 or WP_004909935.1.
- ATP + Ammonium + Undecaprenyl-diphospho-N-acetylmuramoyl-(N-acetylglucosamine)-L-ala-D-glu-meso-2,6-diaminopimeloyl-D-ala-D-ala => ADP + H+ + phosphate + Undecaprenyl-diphospho-N-acetylmuramoyl-(N-acetylglucosamine)-L-alanyl-D-glutaminyl-meso-2,6-diaminopimeloyl-D-alanyl-D-alanine in the cytosol. glutamine synthetase (uaagmda) (EC 6.3.1.2), encoded by F948_RS09325.
- Peptidoglycan polymer (n-1 subunits) + H+ + Undecaprenyl-diphospho-N-acetylmuramoyl-(N-acetylglucosamine)-L-ala-D-glu-meso-2,6-diaminopimeloyl-D-ala-D-ala => Peptidoglycan polymer (n subunits) + CO2 + Undecaprenyl diphosphate in the cytosol. Peptidoglycan subunit synthesis, encoded by F948_RS13010 or F948_RS07765.
- H2O + Undecaprenyl diphosphate => H+ + phosphate + Undecaprenyl phosphate in the cytosol. undecaprenyl-diphosphatase (EC 3.6.1.27), encoded by F948_RS04760 or H2677_RS09365 [WP_004911912.1] or WP_004960574.1 or F948_RS08470.
- UDP-N-acetylmuramoyl-L-alanyl-gamma-D-glutamyl-L-lysyl-D-alanyl-D-alanine + Undecaprenyl phosphate => Undecaprenyl-diphospho-N-acetylmuramoyl-L-alanyl-gamma-D-glutamyl-L-lysyl-D-alanyl-D-alanine + UMP in the cytosol. phospho-N-acetylmuramoyl-pentapeptide-transferase (gamma-glutamate) (EC 2.7.8.13), encoded by mraY [WP_004909640.1] or F948_RS13020.
- Undecaprenyl-diphospho-N-acetylmuramoyl-L-alanyl-gamma-D-glutamyl-L-lysyl-D-alanyl-D-alanine + UDP-N-acetyl-alpha-D-glucosamine(2-) => H+ + Undecaprenyl-diphospho-N-acetylmuramoyl-(N-acetylglucosamine)-L-alanyl-gamma-D-glutamyl-L-lysyl-D-alanyl-D-alanine + UDP in the cytosol. UDP-N-acetylglucosamine-N-acetylmuramyl-(pentapeptide)pyrophosphoryl-undecaprenol N-acetylglucosamine transferase (EC 2.4.1.227), encoded by WP_004909935.1 or F948_RS13895.
- ATP + Ammonium + Undecaprenyl-diphospho-N-acetylmuramoyl-(N-acetylglucosamine)-L-alanyl-gamma-D-glutamyl-L-lysyl-D-alanyl-D-alanine => ADP + H+ + phosphate + Undecaprenyl-diphospho-N-acetylmuramoyl-(N-acetylglucosamine)-L-alanyl-D-isoglutaminyl-L-lysyl-D-alanyl-D-alanine in the cytosol. glutamine synthetase (uaaGgla) (EC 6.3.1.2), encoded by F948_RS09325.
- Farnesyl diphosphate + 8 Isopentenyl diphosphate => 8 Diphosphate + Undecaprenyl diphosphate in the cytosol. Undecaprenyl diphosphate synthase (EC 2.5.1.31), encoded by F948_RS06405.
- 2-Octaprenyl-6-methoxy-1,4-benzoquinone + S-Adenosyl-L-methionine => 2-Octaprenyl-3-methyl-6-methoxy-1,4-benzoquinone + S-Adenosyl-L-homocysteine + H+ in the cytosol. URFGTT (EC 2.1.1.-), encoded by 1217664.3.162_13.peg.

Genes: WP_004963152.1, F948_RS09615, F948_RS13020, mraY, purB, F948_RS02175, F948_RS10660, WP_004963635.1, 1217664.3.2851_5_4.peg, F948_RS09325, F948_RS12525, F948_RS13010, F948_RS07765, 1217664.3.2765_3.peg, F948_RS13030, WP_004909935.1, F948_RS13895, F948_RS00360, F948_RS13890, WP_004960171.1, F948_RS06140, WP_004961590.1, F948_RS04760, H2677_RS09365, WP_004960574.1, F948_RS08470, F948_RS06405, 1217664.3.162_13.peg

Subsystem: Cell wall biosynthesis